A KEGG organism pathway
Organism: Pseudoalteromonas issachenkonii (Prokaryotes > Bacteria > other Gammaproteobacteria > Pseudoalteromonas)
The steps and any description are KEGG's general ones. This genome's genes are matched to them by orthology.
Only part of this genome's gene assignments is listed here.

Reactions
* 2-Oxo-3-hydroxy-4-phosphobutanoate <=> O-Phospho-4-hydroxy-L-threonine. O-Phospho-4-hydroxy-L-threonine + 2-Oxoglutarate <=> 2-Oxo-3-hydroxy-4-phosphobutanoate + L-Glutamate (R05085, EC 2.6.1.52). Catalysed by phosphoserine aminotransferase: PI2015_1420.
* O-Phospho-4-hydroxy-L-threonine => 4-Hydroxy-L-threonine. O-Phospho-4-hydroxy-L-threonine + H2O <=> 4-Hydroxy-L-threonine + Orthophosphate (R05086, EC 4.2.3.1). Catalysed by threonine synthase: PI2015_0712.

Name of this pathway: Vitamin B6 metabolism - Pseudoalteromonas issachenkonii
KEGG pathway pia00750
Class: Metabolism > Metabolism of cofactors and vitamins

Modules complete in this genome
* Pyridoxal phosphate biosynthesis, erythrose-4P => pyridoxal-P (M00124)
